Organism: Aquella oligotrophica. Proteins placed by automatic annotation (unreviewed entries).

Sub-pathway: isopentenyl diphosphate from 1-deoxy-D-xylulose 5-phosphate
Step 1 of 6: 1-deoxy-D-xylulose-5-phosphate reductoisomerase (EC 1.1.1.267). Genes: dxr (CUN60_09875, A0A2I7N815)
  2-C-methyl-D-erythritol 4-phosphate + NADP(+) = 1-deoxy-D-xylulose 5-phosphate + NADPH + H(+) [RHEA:13717]
Step 2 of 6: 2-C-methyl-D-erythritol 4-phosphate cytidylyltransferase (EC 2.7.7.60). Genes: ispD (CUN60_04925, A0A2I7N5F9)
  2-C-methyl-D-erythritol 4-phosphate + CTP + H(+) = 4-CDP-2-C-methyl-D-erythritol + diphosphate [RHEA:13429]
Step 3 of 6: 4-(cytidine 5'-diphospho)-2-C-methyl-D-erythritol kinase (EC 2.7.1.148). Genes: ispE (CUN60_11905, A0A2I7N927)
  4-CDP-2-C-methyl-D-erythritol + ATP = 4-CDP-2-C-methyl-D-erythritol 2-phosphate + ADP + H(+) [RHEA:18437]
Step 4 of 6: 2-C-methyl-D-erythritol 2,4-cyclodiphosphate synthase (EC 4.6.1.12). Genes: ispF (CUN60_04930, A0A2I7N5E0)
  4-CDP-2-C-methyl-D-erythritol 2-phosphate = 2-C-methyl-D-erythritol 2,4-cyclic diphosphate + CMP [RHEA:23864]
Step 5 of 6: (E)-4-hydroxy-3-methylbut-2-enyl-diphosphate synthase (flavodoxin) (EC 1.17.7.3). Genes: ispG (CUN60_05280, A0A2I7N5K5)
  (2E)-4-hydroxy-3-methylbut-2-enyl diphosphate + oxidized [flavodoxin] + H2O + 2 H(+) = 2-C-methyl-D-erythritol 2,4-cyclic diphosphate + reduced [flavodoxin] [RHEA:43604]
Step 6 of 6: 4-hydroxy-3-methylbut-2-enyl diphosphate reductase (EC 1.17.7.4). Genes: ispH (CUN60_12065, A0A2I7N964)
  isopentenyl diphosphate + 2 oxidized [2Fe-2S]-[ferredoxin] + H2O = (2E)-4-hydroxy-3-methylbut-2-enyl diphosphate + 2 reduced [2Fe-2S]-[ferredoxin] + 2 H(+) [RHEA:24488]
  dimethylallyl diphosphate + 2 oxidized [2Fe-2S]-[ferredoxin] + H2O = (2E)-4-hydroxy-3-methylbut-2-enyl diphosphate + 2 reduced [2Fe-2S]-[ferredoxin] + 2 H(+) [RHEA:24825]

Pathway: isopentenyl diphosphate biosynthesis via DXP pathway (isoprenoid biosynthesis) in Aquella oligotrophica.
